Organism: Aegilops tauschii

Inferred computationally, by protein orthology, from the curated rice pathway; names of forms and residue numbers follow that pathway's proteins.

Steps:

1. sulfate+ATP->diphosphate+adenosine 5'-phosphosulfate
Reaction: ATP + SO4(2-) => APS + diphosphate
Takes place in: plastid stroma
Catalysed by: sulfate adenylyltransferase, sulfate adenylyltransferase (ATP) activity (EC 2.7.7.4)
Where:
  SO4(2-) = sulfate
  APS = 5'-adenylyl sulfate(2-)
  sulfate adenylyltransferase = any of LOC109747366, AET2Gv20052600

Genes (2): AET2Gv20052600, LOC109747366

Pathway: Sulfate activation for sulfonation
Plant Reactome R-ATA-1119529; GO: 3'-phosphoadenosine 5'-phosphosulfate biosynthetic process (GO:0050428)

Parent pathway: Inorganic nutrients metabolism